Histidine metabolism - Sphingobacterium oryzagri
KEGG pathway sop00340
Organism: Sphingobacterium oryzagri (Prokaryotes > Bacteria > Bacteroidota > Sphingobacterium)
Genes are placed on KEGG's reference pathway by orthology. The organism may not use every step.
Only part of this genome's gene assignments is listed here.
Class: Metabolism > Amino acid metabolism

## Histidine biosynthesis, PRPP => histidine (module M00026, complete in this genome)
(1) 5-Phospho-alpha-D-ribose 1-diphosphate <=> 1-(5-Phospho-D-ribosyl)-ATP. 1-(5-Phospho-D-ribosyl)-ATP + Diphosphate <=> ATP + 5-Phospho-alpha-D-ribose 1-diphosphate (R01071, EC 2.4.2.17). Catalysed by ATP phosphoribosyltransferase: hisG (PQ465_07530).
(2) 1-(5-Phospho-D-ribosyl)-ATP => Phosphoribosyl-AMP. 1-(5-Phospho-D-ribosyl)-ATP + H2O <=> Phosphoribosyl-AMP + Diphosphate (R04035, EC 3.6.1.31). Catalysed by phosphoribosyl-AMP cyclohydrolase / phosphoribosyl-ATP pyrophosphohydrolase: hisIE (PQ465_18175).
(3) Phosphoribosyl-AMP => 5-(5-Phospho-D-ribosylaminoformimino)-1-(5-phosphoribosyl)-imidazole-4-carboxamide. Phosphoribosyl-AMP + H2O <=> 5-(5-Phospho-D-ribosylaminoformimino)-1-(5-phosphoribosyl)-imidazole-4-carboxamide (R04037, EC 3.5.4.19). Catalysed by phosphoribosyl-AMP cyclohydrolase / phosphoribosyl-ATP pyrophosphohydrolase: hisIE.
(4) 5-(5-Phospho-D-ribosylaminoformimino)-1-(5-phosphoribosyl)-imidazole-4-carboxamide => N-(5'-Phospho-D-1'-ribulosylformimino)-5-amino-1-(5''-phospho-D-ribosyl)-4-imidazolecarboxamide. Reaction R04640.
(5) N-(5'-Phospho-D-1'-ribulosylformimino)-5-amino-1-(5''-phospho-D-ribosyl)-4-imidazolecarboxamide => D-erythro-1-(Imidazol-4-yl)glycerol 3-phosphate. N-(5'-Phospho-D-1'-ribulosylformimino)-5-amino-1-(5''-phospho-D-ribosyl)-4-imidazolecarboxamide + L-Glutamine <=> D-erythro-1-(Imidazol-4-yl)glycerol 3-phosphate + 1-(5'-Phosphoribosyl)-5-amino-4-imidazolecarboxamide + L-Glutamate (R04558, EC 4.3.2.10). Catalysed by imidazole glycerol-phosphate synthase subunit HisF: hisF (PQ465_18180); imidazole glycerol-phosphate synthase subunit HisH: hisH (PQ465_18190).
(6) D-erythro-1-(Imidazol-4-yl)glycerol 3-phosphate => 3-(Imidazol-4-yl)-2-oxopropyl phosphate. D-erythro-1-(Imidazol-4-yl)glycerol 3-phosphate <=> 3-(Imidazol-4-yl)-2-oxopropyl phosphate + H2O (R03457, EC 4.2.1.19). Catalysed by imidazoleglycerol-phosphate dehydratase / histidinol-phosphatase: hisB (PQ465_18195).
(7) 3-(Imidazol-4-yl)-2-oxopropyl phosphate <=> L-Histidinol phosphate. L-Histidinol phosphate + 2-Oxoglutarate <=> 3-(Imidazol-4-yl)-2-oxopropyl phosphate + L-Glutamate (R03243, EC 2.6.1.9). Catalysed by histidinol-phosphate aminotransferase: hisC (PQ465_18200).
(8) L-Histidinol phosphate => L-Histidinol. L-Histidinol phosphate + H2O <=> L-Histidinol + Orthophosphate (R03013, EC 3.1.3.15). Catalysed by imidazoleglycerol-phosphate dehydratase / histidinol-phosphatase: hisB.
(9) L-Histidinol => L-Histidinal. L-Histidinol + NAD+ <=> L-Histidinal + NADH + H+ (R03012, EC 1.1.1.23). Catalysed by histidinol dehydrogenase: hisD (PQ465_07525).
(10) L-Histidinal => L-Histidine. L-Histidinal + H2O + NAD+ <=> L-Histidine + NADH + H+ (R01163, EC 1.1.1.23). Catalysed by histidinol dehydrogenase: hisD.

## Further reactions
L-Histidine => Hercynine. L-Histidine + 3 S-Adenosyl-L-methionine + H+ <=> Hercynine + 3 S-Adenosyl-L-homocysteine (R01169, EC 2.1.1.44). Catalysed by L-histidine Nalpha-methyltransferase: egtD (PQ465_07190).

## Modules complete in this genome
Histidine biosynthesis, PRPP => histidine (M00026)
